# Pyrimidine metabolism - Lysinibacillus pakistanensis
KEGG pathway lpak00240
Organism: Lysinibacillus pakistanensis (Prokaryotes > Bacteria > Bacilli > Lysinibacillus)
Projected from a reference pathway through KEGG orthologs, so not all of it need apply to this organism.
Class: Metabolism > Nucleotide metabolism

Pyrimidine degradation, uracil => beta-alanine, thymine => 3-aminoisobutanoate (module M00046, complete in this genome)
(1) Uracil <=> 5,6-Dihydrouracil. 5,6-Dihydrouracil + NAD+ <=> Uracil + NADH + H+ (R00977, EC 1.3.1.1). Catalysed by dihydropyrimidine dehydrogenase (NAD+) subunit PreT: GDS87_07710; dihydropyrimidine dehydrogenase (NAD+) subunit PreA: preA (GDS87_07715).
(2) 5,6-Dihydrouracil <=> 3-Ureidopropionate. 5,6-Dihydrouracil + H2O <=> 3-Ureidopropionate (R02269, EC 3.5.2.2). Catalysed by dihydropyrimidinase: hydA (GDS87_07705).
(3) 3-Ureidopropionate => beta-Alanine. 3-Ureidopropionate + H2O <=> beta-Alanine + CO2 + Ammonia (R00905, EC 3.5.1.6). Catalysed by beta-ureidopropionase / N-carbamoyl-L-amino-acid hydrolase: GDS87_07700.
(4) New starting compound: Thymine <=> (R)-5,6-Dihydrothymine. (R)-5,6-Dihydrothymine + NAD+ <=> Thymine + NADH + H+ (R11026, EC 1.3.1.1). Catalysed by dihydropyrimidine dehydrogenase (NAD+) subunit PreT: GDS87_07710; dihydropyrimidine dehydrogenase (NAD+) subunit PreA: preA.
(5) (R)-5,6-Dihydrothymine <=> (R)-3-Ureidoisobutyrate. (R)-5,6-Dihydrothymine + H2O <=> (R)-3-Ureidoisobutyrate (R03055, EC 3.5.2.2). Catalysed by dihydropyrimidinase: hydA.
(6) (R)-3-Ureidoisobutyrate => (R)-3-Amino-2-methylpropanoate. (R)-3-Ureidoisobutyrate + H2O <=> (R)-3-Amino-2-methylpropanoate + CO2 + Ammonia (R04666, EC 3.5.1.6). Catalysed by beta-ureidopropionase / N-carbamoyl-L-amino-acid hydrolase: GDS87_07700.

Pyrimidine deoxyribonucleotide biosynthesis, UDP => dTTP (module M00938, complete in this genome)
(1) UDP => dUDP. dUDP + Thioredoxin disulfide + H2O <=> Thioredoxin + UDP (R02018, EC 1.17.4.1). Catalysed by ribonucleoside-diphosphate reductase alpha chain: nrdE (GDS87_06945), GDS87_15455, GDS87_15465; ribonucleoside-diphosphate reductase beta chain: nrdF (GDS87_06950).
(2) dUDP <=> dUTP. ATP + dUDP <=> ADP + dUTP (R02331, EC 2.7.4.6). Catalysed by nucleoside-diphosphate kinase: GDS87_07480.
(3) dUTP => dUMP. dUTP + H2O <=> dUMP + Diphosphate (R02100, EC 3.6.1.23). Catalysed by dUTP diphosphatase: GDS87_06955.
(4) dUMP => dTMP. dUMP + 5,10-Methylenetetrahydrofolate <=> Dihydrofolate + dTMP (R02101, EC 2.1.1.45). Catalysed by thymidylate synthase: GDS87_11355.
(5) dTMP => dTDP. ATP + dTMP <=> ADP + dTDP (R02094, EC 2.7.4.9). Catalysed by dTMP kinase: GDS87_00280.
(6) dTDP <=> dTTP. ATP + dTDP <=> ADP + dTTP (R02093, EC 2.7.4.6). Catalysed by nucleoside-diphosphate kinase: GDS87_07480.

Pyrimidine ribonucleotide biosynthesis, UMP => UDP/UTP,CDP/CTP (module M00052, complete in this genome)
(1) UMP <=> UDP. ATP + UMP <=> ADP + UDP (R00158, EC 2.7.4.22). Catalysed by uridylate kinase: GDS87_05505.
(2) UDP <=> UTP. ATP + UDP <=> ADP + UTP (R00156, EC 2.7.4.6). Catalysed by nucleoside-diphosphate kinase: GDS87_07480.
(3) UTP => CTP. ATP + UTP + Ammonia <=> ADP + Orthophosphate + CTP (R00571, EC 6.3.4.2). Catalysed by CTP synthase: GDS87_02780. Alternatively: ATP + UTP + L-Glutamine + H2O <=> ADP + Orthophosphate + CTP + L-Glutamate (R00573, EC 6.3.4.2). Catalysed by CTP synthase: GDS87_02780.
(4) CTP <=> CDP. ATP + CDP <=> ADP + CTP (R00570, EC 2.7.4.6). Catalysed by nucleoside-diphosphate kinase: GDS87_07480.

Deoxyribonucleotide biosynthesis, ADP/GDP/CDP/UDP => dATP/dGTP/dCTP/dUTP (module M00053, complete in this genome)
(1) ADP => dADP. dADP + Thioredoxin disulfide + H2O <=> Thioredoxin + ADP (R02017, EC 1.17.4.1). Catalysed by ribonucleoside-diphosphate reductase alpha chain: nrdE, GDS87_15455, GDS87_15465; ribonucleoside-diphosphate reductase beta chain: nrdF.
(2) dADP => dATP. ATP + dADP <=> ADP + dATP (R01137, EC 2.7.4.6). Catalysed by nucleoside-diphosphate kinase: GDS87_07480.
(3) New starting compound: GDP => dGDP. dGDP + Thioredoxin disulfide + H2O <=> GDP + Thioredoxin (R02019, EC 1.17.4.1). Catalysed by ribonucleoside-diphosphate reductase alpha chain: nrdE, GDS87_15455, GDS87_15465; ribonucleoside-diphosphate reductase beta chain: nrdF.
(4) dGDP => dGTP. ATP + dGDP <=> ADP + dGTP (R01857, EC 2.7.4.6). Catalysed by nucleoside-diphosphate kinase: GDS87_07480.
(5) New starting compound: CDP => dCDP. dCDP + Thioredoxin disulfide + H2O <=> Thioredoxin + CDP (R02024, EC 1.17.4.1). Catalysed by ribonucleoside-diphosphate reductase alpha chain: nrdE, GDS87_15455, GDS87_15465; ribonucleoside-diphosphate reductase beta chain: nrdF.
(6) dCDP <=> dCTP. ATP + dCDP <=> ADP + dCTP (R02326, EC 2.7.4.6). Catalysed by nucleoside-diphosphate kinase: GDS87_07480.
(7) New starting compound: UDP => dUDP. Reaction R02018 (nrdE, GDS87_15455, GDS87_15465, nrdF), as in step 1 of module M00938.
(8) dUDP <=> dUTP. Reaction R02331 (GDS87_07480), as in step 2 of module M00938.

De novo pyrimidine biosynthesis, glutamine (+ PRPP) => UMP (module M00051, partly present)
(1) L-Glutamine => Carbamoyl phosphate. 2 ATP + L-Glutamine + HCO3- + H2O <=> 2 ADP + Orthophosphate + L-Glutamate + Carbamoyl phosphate (R00575, EC 6.3.5.5). Catalysed by carbamoyl-phosphate synthase large subunit: carB (GDS87_04945); carbamoyl-phosphate synthase small subunit: carA (GDS87_04940).
(2) Carbamoyl phosphate => N-Carbamoyl-L-aspartate. Carbamoyl phosphate + L-Aspartate <=> Orthophosphate + N-Carbamoyl-L-aspartate (R01397, EC 2.1.3.2). Catalysed by aspartate carbamoyltransferase catalytic subunit: GDS87_04930.
(3) N-Carbamoyl-L-aspartate <=> (S)-Dihydroorotate. (S)-Dihydroorotate + H2O <=> N-Carbamoyl-L-aspartate (R01993, EC 3.5.2.3). Catalysed by dihydroorotase: GDS87_04935.
(4) (S)-Dihydroorotate <=> Orotate. (S)-Dihydroorotate + NAD+ <=> Orotate + H+ + NADH (R01869, EC 1.3.1.14). Catalysed by dihydroorotate dehydrogenase electron transfer subunit: GDS87_04950; dihydroorotate dehydrogenase (NAD+) catalytic subunit: GDS87_04955.
(5) Orotate + 5-Phospho-alpha-D-ribose 1-diphosphate <=> Orotidine 5'-phosphate. Orotidine 5'-phosphate + Diphosphate <=> Orotate + 5-Phospho-alpha-D-ribose 1-diphosphate (R01870, EC 2.4.2.10). Catalysed by orotate phosphoribosyltransferase: GDS87_04965.
(6) Orotidine 5'-phosphate => UMP. Orotidine 5'-phosphate <=> UMP + CO2 (R00965, EC 4.1.1.23). Catalysed by orotidine-5'-phosphate decarboxylase: pyrF (GDS87_04960).

Further reactions
  Uracil => UMP. UMP + Diphosphate <=> Uracil + 5-Phospho-alpha-D-ribose 1-diphosphate (R00966, EC 2.4.2.9). Catalysed by uracil phosphoribosyltransferase: GDS87_02915; pyrimidine operon attenuation protein / uracil phosphoribosyltransferase: pyrR (GDS87_04915).
  Uridine => UMP. ATP + Uridine <=> ADP + UMP (R00964, EC 2.7.1.48). Catalysed by uridine kinase: GDS87_01825, GDS87_16600.
  Uracil <=> Pseudouridine 5'-phosphate. Uracil + D-Ribose 5-phosphate <=> Pseudouridine 5'-phosphate + H2O (R01055, EC 4.2.1.70). Catalysed by pseudouridylate synthase: GDS87_16875.
  Uridine => UMP. UTP + Uridine <=> UDP + UMP (R00967). Catalysed by uridine kinase: GDS87_01825, GDS87_16600.
  Uridine => UMP. GTP + Uridine <=> GDP + UMP (R00968, EC 2.7.1.48). Catalysed by uridine kinase: GDS87_01825, GDS87_16600.
  Uridine => UMP. ITP + Uridine <=> IDP + UMP (R00970). Catalysed by uridine kinase: GDS87_01825, GDS87_16600.
  Uridine <=> Uracil. Uridine + Orthophosphate <=> Uracil + alpha-D-Ribose 1-phosphate (R01876, EC 2.4.2.2). Catalysed by pyrimidine-nucleoside phosphorylase: GDS87_06220.
  Uridine => UMP. dGTP + Uridine <=> dGDP + UMP (R01880). Catalysed by uridine kinase: GDS87_01825, GDS87_16600.
  Uridine => UMP. dTTP + Uridine <=> dTDP + UMP (R02097). Catalysed by uridine kinase: GDS87_01825, GDS87_16600.
  Uridine => UMP. dCTP + Uridine <=> dCDP + UMP (R02327). Catalysed by uridine kinase: GDS87_01825, GDS87_16600.
  Uridine => UMP. dUTP + Uridine <=> dUDP + UMP (R02332). Catalysed by uridine kinase: GDS87_01825, GDS87_16600.
  dUMP => dUDP. ATP + dUMP <=> ADP + dUDP (R02098, EC 2.7.4.9). Catalysed by dTMP kinase: GDS87_00280.
  Deoxyuridine => dUMP. ATP + Deoxyuridine <=> ADP + dUMP (R02099, EC 2.7.1.21). Catalysed by thymidine kinase: GDS87_02855.
  Deoxyuridine <=> Uracil. Deoxyuridine + Orthophosphate <=> Uracil + 2-Deoxy-D-ribose 1-phosphate (R02484, EC 2.4.2.2). Catalysed by pyrimidine-nucleoside phosphorylase: GDS87_06220.
  Thymidine => dTMP. ATP + Thymidine <=> ADP + dTMP (R01567, EC 2.7.1.21). Catalysed by thymidine kinase: GDS87_02855.
  Thymidine <=> Thymine + 2-Deoxy-D-ribose 1-phosphate. Thymidine + Orthophosphate <=> Thymine + 2-Deoxy-D-ribose 1-phosphate (R01570, EC 2.4.2.2). Catalysed by pyrimidine-nucleoside phosphorylase: GDS87_06220.
  dTTP => dTMP. dTTP + H2O <=> dTMP + Diphosphate (R11323, EC 3.6.1.-). Catalysed by nucleoside triphosphate pyrophosphatase: maf (GDS87_17095).
  UTP => UMP. UTP + H2O <=> UMP + Diphosphate (R00662, EC 3.6.1.-). Catalysed by nucleoside triphosphate pyrophosphatase: maf.
  CTP => CMP. CTP + H2O <=> CMP + Diphosphate (R00515, EC 3.6.1.-). Catalysed by nucleoside triphosphate pyrophosphatase: maf.
  Cytosine <=> Cytidine. Cytidine + Orthophosphate <=> Cytosine + alpha-D-Ribose 1-phosphate (R02296, EC 2.4.2.2). Catalysed by pyrimidine-nucleoside phosphorylase: GDS87_06220.
  Cytidine => CMP. ATP + Cytidine <=> ADP + CMP (R00513, EC 2.7.1.48). Catalysed by uridine kinase: GDS87_01825, GDS87_16600.
  Cytidine => CMP. UTP + Cytidine <=> UDP + CMP (R00516). Catalysed by uridine kinase: GDS87_01825, GDS87_16600.
  CMP <=> CDP. ATP + CMP <=> ADP + CDP (R00512, EC 2.7.4.25). Catalysed by CMP/dCMP kinase: GDS87_07415.
  dCMP => dUMP. dCMP + H2O <=> dUMP + Ammonia (R01663, EC 3.5.4.12). Catalysed by dCMP deaminase: GDS87_16505.
  Deoxycytidine => dCMP. ATP + Deoxycytidine <=> ADP + dCMP (R01666, EC 2.7.1.74). Catalysed by deoxyadenosine/deoxycytidine kinase: GDS87_00175.
  dCMP <=> dCDP. ATP + dCMP <=> ADP + dCDP (R01665, EC 2.7.4.25). Catalysed by CMP/dCMP kinase: GDS87_07415.
  2'-Deoxy-5-hydroxymethylcytidine-5'-diphosphate => 2'-Deoxy-5-hydroxymethylcytidine-5'-triphosphate. 2'-Deoxy-5-hydroxymethylcytidine-5'-diphosphate + ATP <=> 2'-Deoxy-5-hydroxymethylcytidine-5'-triphosphate + ADP (R00139, EC 2.7.4.6). Catalysed by nucleoside-diphosphate kinase: GDS87_07480.
  Deoxycytidine => Deoxyuridine. Deoxycytidine + H2O <=> Deoxyuridine + Ammonia (R02485, EC 3.5.4.5). Catalysed by cytidine deaminase: GDS87_08315, GDS87_16080.
  Cytidine => CMP. GTP + Cytidine <=> GDP + CMP (R00517, EC 2.7.1.48). Catalysed by uridine kinase: GDS87_01825, GDS87_16600.
  Cytidine => CMP. dATP + Cytidine <=> dADP + CMP (R01548). Catalysed by uridine kinase: GDS87_01825, GDS87_16600.
  Cytidine => Uridine. Cytidine + H2O <=> Uridine + Ammonia (R01878, EC 3.5.4.5). Catalysed by cytidine deaminase: GDS87_08315, GDS87_16080.
  Cytidine => CMP. dGTP + Cytidine <=> dGDP + CMP (R02091). Catalysed by uridine kinase: GDS87_01825, GDS87_16600.
  Cytidine => CMP. dCTP + Cytidine <=> dCDP + CMP (R02371). Catalysed by uridine kinase: GDS87_01825, GDS87_16600.
  Cytidine => CMP. dUTP + Cytidine <=> dUDP + CMP (R02372). Catalysed by uridine kinase: GDS87_01825, GDS87_16600.
  2',3'-Cyclic UMP => 3'-UMP. 2',3'-Cyclic UMP + H2O <=> 3'-UMP (R03538, EC 3.1.4.16). Catalysed by 2',3'-cyclic-nucleotide 2'-phosphodiesterase / 3'-nucleotidase: GDS87_07085, GDS87_22030; 2',3'-cyclic-nucleotide 2'-phosphodiesterase: GDS87_05735.
  3'-UMP => Uridine. 3'-UMP + H2O <=> Uridine + Orthophosphate (R01877, EC 3.1.3.6). Catalysed by 2',3'-cyclic-nucleotide 2'-phosphodiesterase / 3'-nucleotidase: GDS87_07085, GDS87_22030.
  2',3'-Cyclic CMP => 3'-CMP. 2',3'-Cyclic CMP + H2O <=> 3'-CMP (R03929, EC 3.1.4.16). Catalysed by 2',3'-cyclic-nucleotide 2'-phosphodiesterase / 3'-nucleotidase: GDS87_07085, GDS87_22030; 2',3'-cyclic-nucleotide 2'-phosphodiesterase: GDS87_05735.
  3'-CMP => Cytidine. 3'-CMP + H2O <=> Cytidine + Orthophosphate (R02370, EC 3.1.3.6). Catalysed by 2',3'-cyclic-nucleotide 2'-phosphodiesterase / 3'-nucleotidase: GDS87_07085, GDS87_22030.

Compounds on the reference map, across all species
UDP; DNA; RNA; CMP; CTP; L-Glutamine; UTP; Urea; beta-Alanine; UMP; Uracil; CDP; 5-Phospho-alpha-D-ribose 1-diphosphate; Carbamoyl phosphate; Thymine; Thymidine; 3-Oxopropanoate; dCMP; Orotate; Uridine; (S)-Dihydroorotate; dTDP; dTMP; dUMP; Cytosine; Malonate; 5,6-Dihydrouracil; N-Carbamoyl-L-aspartate; dCTP; dTTP; dUTP; Cytidine; Deoxyuridine; 2-Deoxy-D-ribose 1-phosphate; dCDP; Barbiturate; Deoxycytidine; 3',5'-Cyclic CMP; 3-Hydroxypropanoate; Orotidine 5'-phosphate; Pseudouridine 5'-phosphate; (R)-3-Amino-2-methylpropanoate; dUDP; 3'-UMP; Carbamate; Pseudouridine; Methylmalonate; 2',3'-Cyclic CMP; 2',3'-Cyclic UMP; 5-Methylcytosine; 3-Ureidopropionate; 5-Hydroxymethyldeoxycytidylate; 5-Methylbarbiturate; 3'-CMP; P1,P4-Bis(5'-uridyl) tetraphosphate; 2'-Deoxy-5-hydroxymethylcytidine-5'-diphosphate; 2'-Deoxy-5-hydroxymethylcytidine-5'-triphosphate; 3-Oxo-3-ureidopropanoate; (Z)-3-Ureidoacrylate peracid; (Z)-3-Peroxyaminoacrylate; Aminoacrylate; Ureidoacrylate; 3-Oxo-3-ureidoisobutyrate; (R)-5,6-Dihydrothymine; (R)-3-Ureidoisobutyrate; 3',5'-Cyclic UMP

Modules complete in this genome
  Pyrimidine degradation, uracil => beta-alanine, thymine => 3-aminoisobutanoate (M00046)
  Pyrimidine ribonucleotide biosynthesis, UMP => UDP/UTP,CDP/CTP (M00052)
  Deoxyribonucleotide biosynthesis, ADP/GDP/CDP/UDP => dATP/dGTP/dCTP/dUTP (M00053)
  Pyrimidine deoxyribonucleotide biosynthesis, UDP => dTTP (M00938)

Related pathways
  Pentose phosphate pathway; Arginine biosynthesis; Alanine, aspartate and glutamate metabolism; Valine, leucine and isoleucine degradation; beta-Alanine metabolism
